Organism: Heterocephalus glaber
Source: Rat Genome Database Pathway Ontology annotations
Evidence codes: ISO sequence orthology

Genes annotated directly: ISO from SMPDB (20):
- Acaca (acetyl-CoA carboxylase alpha)
- Acat1 (acetyl-CoA acetyltransferase 1)
- Acot12 (acyl-CoA thioesterase 12)
- Acss2 (acyl-CoA synthetase short chain family member 2)
- Acyp1 (acylphosphatase 1)
- Aldh2 (aldehyde dehydrogenase 2 family member)
- Dlat (dihydrolipoamide S-acetyltransferase)
- Dld (dihydrolipoamide dehydrogenase)
- Glo1 (glyoxalase I)
- Grhpr (glyoxylate and hydroxypyruvate reductase)
- Hagh (hydroxyacylglutathione hydrolase)
- Ldhd (lactate dehydrogenase D)
- Mdh1 (malate dehydrogenase 1)
- Me1 (malic enzyme 1)
- Me2 (malic enzyme 2)
- Pc (pyruvate carboxylase)
- Pck1 (phosphoenolpyruvate carboxykinase 1)
- Pdha1 (pyruvate dehydrogenase E1 subunit alpha 1)
- Pdhb (pyruvate dehydrogenase E1 subunit beta)
- Pklr (pyruvate kinase L/R)

Pathway: pyruvate kinase deficiency of red cells pathway
An inherited disorder affecting the red blood cells, resulting from alteration in the pyruvate metabolic pathway and manifesting in hemolytic anemia.
Identifier: PW:0001706
Synonyms: hemolytic anemia due to red cell pyruvate kinase deficiency pathway; PK deficiency pathway; pyruvate kinase deficiency of erythrocyte pathway; pyruvate kinase deficiency pathway
Parent terms: is a inborn error of pyruvate metabolism pathway
